Reactions with no subsystem in Yarrowia lipolytica CLIB122 (part 4 of 9)
Subsystem of eciYali (ecModels, model), a genome-scale metabolic model of Yarrowia lipolytica CLIB122. It holds 1820 reactions and 781 genes.

595. prot_Q6C2Y8_exchange
   → prot_Q6C2Y8  (cytoplasm)
   Genes: YALI0F04015g

596. prot_Q6C307_exchange
   → prot_Q6C307  (cytoplasm)
   Genes: YALI0F03597g

597. prot_Q6C326_exchange
   → prot_Q6C326  (cytoplasm)
   Genes: YALI0F03179g

598. prot_Q6C338_exchange
   → prot_Q6C338  (cytoplasm)
   Genes: YALI0F02893g

599. prot_Q6C340_exchange
   → prot_Q6C340  (cytoplasm)
   Genes: YALI0F02849g

600. prot_Q6C350_exchange
   → prot_Q6C350  (cytoplasm)
   Genes: YALI0F02629g

601. prot_Q6C354_exchange
   → prot_Q6C354  (cytoplasm)
   Genes: YALI0F02497g

602. prot_Q6C363_exchange
   → prot_Q6C363  (cytoplasm)
   Genes: YALI0F02299g

603. prot_Q6C387_exchange
   → prot_Q6C387  (cytoplasm)
   Genes: YALI0F01771g

604. prot_Q6C391_exchange
   → prot_Q6C391  (cytoplasm)
   Genes: YALI0F01672g

605. prot_Q6C399_exchange
   → prot_Q6C399  (cytoplasm)
   Genes: YALI0F01496g

606. prot_Q6C3E0_exchange
   → prot_Q6C3E0  (cytoplasm)
   Genes: YALI0F00506g

607. prot_Q6C3E1_exchange
   → prot_Q6C3E1  (cytoplasm)
   Genes: YALI0F00484g

608. prot_Q6C3E5_exchange
   → prot_Q6C3E5  (cytoplasm)
   Genes: YALI0F00396g

609. leukotriene A4 hydrolase (No1) (y000703No1)
   H2O + leukotriene A4 + 1.382e-05 prot_Q6C3E5 → (5S,6S)-di-HETE  (cytoplasm)
   Genes: YALI0F00396g

610. leukotriene A4 hydrolase (reversible) (No1) (y000703_REVNo1)
   (5S,6S)-di-HETE + 5.3419e-05 prot_Q6C3E5 → H2O + leukotriene A4  (cytoplasm)
   Genes: YALI0F00396g

611. leukotriene A4 hydrolase (No1) (y000705No1)
   H2O + leukotriene A4 + 1.382e-05 prot_Q6C3E5 → Delta(6)-trans,Delta(8)-cis-leukotriene B4  (cytoplasm)
   Genes: YALI0F00396g

612. leukotriene A4 hydrolase (reversible) (No1) (y000705_REVNo1)
   Delta(6)-trans,Delta(8)-cis-leukotriene B4 + 5.3419e-05 prot_Q6C3E5 → H2O + leukotriene A4  (cytoplasm)
   Genes: YALI0F00396g

613. leukotriene A4 hydrolase (No1) (y000707No1)
   H2O + leukotriene A4 + 1.382e-05 prot_Q6C3E5 → leukotriene B4  (cytoplasm)
   Genes: YALI0F00396g

614. leukotriene A4 hydrolase (reversible) (No1) (y000707_REVNo1)
   leukotriene B4 + 5.3419e-05 prot_Q6C3E5 → H2O + leukotriene A4  (cytoplasm)
   Genes: YALI0F00396g

615. leukotriene A4 hydrolase (No1) (y000704No1)
   H2O [nucleus] + leukotriene A4 [nucleus] + 1.382e-05 prot_Q6C3E5 [cytoplasm] → (5S,6S)-di-HETE [nucleus]
   Genes: YALI0F00396g

616. leukotriene A4 hydrolase (reversible) (No1) (y000704_REVNo1)
   (5S,6S)-di-HETE [nucleus] + 5.3419e-05 prot_Q6C3E5 [cytoplasm] → H2O [nucleus] + leukotriene A4 [nucleus]
   Genes: YALI0F00396g

617. leukotriene A4 hydrolase (No1) (y000706No1)
   H2O [nucleus] + leukotriene A4 [nucleus] + 1.382e-05 prot_Q6C3E5 [cytoplasm] → Delta(6)-trans,Delta(8)-cis-leukotriene B4 [nucleus]
   Genes: YALI0F00396g

618. leukotriene A4 hydrolase (reversible) (No1) (y000706_REVNo1)
   Delta(6)-trans,Delta(8)-cis-leukotriene B4 [nucleus] + 5.3419e-05 prot_Q6C3E5 [cytoplasm] → H2O [nucleus] + leukotriene A4 [nucleus]
   Genes: YALI0F00396g

619. leukotriene A4 hydrolase (No1) (y000708No1)
   H2O [nucleus] + leukotriene A4 [nucleus] + 1.382e-05 prot_Q6C3E5 [cytoplasm] → leukotriene B4 [nucleus]
   Genes: YALI0F00396g

620. leukotriene A4 hydrolase (reversible) (No1) (y000708_REVNo1)
   leukotriene B4 [nucleus] + 5.3419e-05 prot_Q6C3E5 [cytoplasm] → H2O [nucleus] + leukotriene A4 [nucleus]
   Genes: YALI0F00396g

621. prot_Q6C3G2_exchange
   → prot_Q6C3G2  (cytoplasm)
   Genes: YALI0E35156g

622. prot_Q6C3H5_exchange
   → prot_Q6C3H5  (cytoplasm)
   Genes: YALI0E34793g

623. prot_Q6C3H7_exchange
   → prot_Q6C3H7  (cytoplasm)
   Genes: YALI0E34749g

624. prot_Q6C3J7_exchange
   → prot_Q6C3J7  (cytoplasm)
   Genes: YALI0E34265g

625. prot_Q6C3K2_exchange
   → prot_Q6C3K2  (cytoplasm)
   Genes: YALI0E34133g

626. prot_Q6C3K7_exchange
   → prot_Q6C3K7  (cytoplasm)
   Genes: YALI0E34037g

627. prot_Q6C3L0_exchange
   → prot_Q6C3L0  (cytoplasm)
   Genes: YALI0E33957g

628. prot_Q6C3L7_exchange
   → prot_Q6C3L7  (cytoplasm)
   Genes: YALI0E33774g

629. prot_Q6C3M8_exchange
   → prot_Q6C3M8  (cytoplasm)
   Genes: YALI0E33517g

630. prot_Q6C3M9_exchange
   → prot_Q6C3M9  (cytoplasm)
   Genes: YALI0E33495g

631. dihydroneopterin monophosphate dephosphorylase (No1) (y000348No1)
   H2O + 7,8-dihydroneopterin 3'-phosphate + 7.2527e-08 prot_Q6C3M9 → 7,8-dihydroneopterin + phosphate  (cytoplasm)
   Genes: YALI0E33495g

632. dhnpt transport (y001738)
   7,8-dihydroneopterin [cytoplasm] → 7,8-dihydroneopterin [mitochondrion]
   Note: Modeling reaction required for intercellular transport, gene unknown

633. dhnpt transport (reversible) (y001738_REV)
   7,8-dihydroneopterin [mitochondrion] → 7,8-dihydroneopterin [cytoplasm]
   Note: Modeling reaction required for intercellular transport, gene unknown

634. prot_Q6C3P7_exchange
   → prot_Q6C3P7  (cytoplasm)
   Genes: YALI0E33143g

635. prot_Q6C3Q2_exchange
   → prot_Q6C3Q2  (cytoplasm)
   Genes: YALI0E33033g

636. prot_Q6C3R1_exchange
   → prot_Q6C3R1  (cytoplasm)
   Genes: YALI0E32791g

637. prot_Q6C3S3_exchange
   → prot_Q6C3S3  (cytoplasm)
   Genes: YALI0E32527g

638. prot_Q6C3T1_exchange
   → prot_Q6C3T1  (cytoplasm)
   Genes: YALI0E32351g

639. prot_Q6C3U4_exchange
   → prot_Q6C3U4  (cytoplasm)
   Genes: YALI0E32065g

640. prot_Q6C3U6_exchange
   → prot_Q6C3U6  (cytoplasm)
   Genes: YALI0E32035g

641. episteryl ester hydrolase (16:1), lipid particle (No2) (y003254No2)
   4.3862e-09 prot_Q6C3U6 [cytoplasm] + pmet_y003254 [lipid particle] → H+ [lipid particle] + palmitoleate [lipid particle] + episterol [lipid particle]
   Genes: YALI0E32035g

642. hexadecenoate (n-C16:1) transport, cytoplasm-lipid particle (reversible) (y003572_REV)
   palmitoleate [lipid particle] → palmitoleate [cytoplasm]
   Note: Modeling reaction required for intercellular transport, gene unknown

643. fatty acid transport (y001775)
   palmitoleate [cytoplasm] → palmitoleate [peroxisome]
   Note: Modeling reaction required for intercellular transport, gene unknown

644. fatty acid transport (reversible) (y001775_REV)
   palmitoleate [peroxisome] → palmitoleate [cytoplasm]
   Note: Modeling reaction required for intercellular transport, gene unknown

645. palmitoleate transport, cytoplasm-ER membrane (y003511)
   palmitoleate [cytoplasm] → palmitoleate [endoplasmic reticulum membrane]
   Note: Modeling reaction required for intercellular transport, gene unknown

646. palmitoleate transport, cytoplasm-ER membrane (reversible) (y003511_REV)
   palmitoleate [endoplasmic reticulum membrane] → palmitoleate [cytoplasm]
   Note: Modeling reaction required for intercellular transport, gene unknown

647. hexadecenoate (n-C16:1) transport, cytoplasm-lipid particle (y003572)
   palmitoleate [cytoplasm] → palmitoleate [lipid particle]
   Note: Modeling reaction required for intercellular transport, gene unknown

648. hexadecenoate (n-C16:1) transport (reversible) (y001836_REV)
   palmitoleate [cytoplasm] → palmitoleate [extracellular]
   Note: Modeling reaction required for intercellular transport, gene unknown

649. hexadecenoate (n-C16:1) transport (y001836)
   palmitoleate [extracellular] → palmitoleate [cytoplasm]
   Note: Modeling reaction required for intercellular transport, gene unknown

650. palmitoleate transport, cell envelope-cytoplasm (reversible) (y003609_REV)
   palmitoleate [cytoplasm] → palmitoleate [cell envelope]
   Note: Modeling reaction required for intercellular transport, gene unknown

651. palmitoleate transport, cell envelope-cytoplasm (y003609)
   palmitoleate [cell envelope] → palmitoleate [cytoplasm]
   Note: Modeling reaction required for intercellular transport, gene unknown

652. episterol transport, ER membrane-lipid particle (reversible) (y003717_REV)
   episterol [lipid particle] → episterol [endoplasmic reticulum membrane]
   Note: Modeling reaction required for intercellular transport, gene unknown

653. episterol transport, ER membrane-lipid particle (y003717)
   episterol [endoplasmic reticulum membrane] → episterol [lipid particle]
   Note: Modeling reaction required for intercellular transport, gene unknown

654. episterol transport, cytoplasm-ER membrane (reversible) (y003549_REV)
   episterol [endoplasmic reticulum membrane] → episterol [cytoplasm]
   Note: Modeling reaction required for intercellular transport, gene unknown

655. episterol transport, cytoplasm-ER membrane (y003549)
   episterol [cytoplasm] → episterol [endoplasmic reticulum membrane]
   Note: Modeling reaction required for intercellular transport, gene unknown

656. episterol transport (reversible) (y001146_REV)
   episterol [cytoplasm] → episterol [extracellular]
   Genes: YALI0E14729g or YALI0F17996g or YALI0D25828g or YALI0B02544g or YALI0C20265g or YALI0B12980g
   Note: Reaction curated in iYali4.0

657. episterol transport (y001146)
   episterol [extracellular] → episterol [cytoplasm]
   Genes: YALI0E14729g or YALI0F17996g or YALI0D25828g or YALI0B02544g or YALI0C20265g or YALI0B12980g
   Note: Reaction curated in iYali4.0

658. episteryl ester hydrolase (18:1), lipid particle (No2) (y003255No2)
   4.3862e-09 prot_Q6C3U6 [cytoplasm] + pmet_y003255 [lipid particle] → H+ [lipid particle] + oleate [lipid particle] + episterol [lipid particle]
   Genes: YALI0E32035g

659. octadecenoate (n-C18:1) transport, cytoplasm-lipid particle (reversible) (y003574_REV)
   oleate [lipid particle] → oleate [cytoplasm]
   Note: Modeling reaction required for intercellular transport, gene unknown

660. octadecenoate (n-C18:1) transport, cytoplasm-peroxisome (y002231)
   oleate [cytoplasm] → oleate [peroxisome]
   Note: Modeling reaction required for intercellular transport, gene unknown

661. octadecenoate (n-C18:1) transport, cytoplasm-peroxisome (reversible) (y002231_REV)
   oleate [peroxisome] → oleate [cytoplasm]
   Note: Modeling reaction required for intercellular transport, gene unknown

662. oleate transport, cytoplasm-ER membrane (y003513)
   oleate [cytoplasm] → oleate [endoplasmic reticulum membrane]
   Note: Modeling reaction required for intercellular transport, gene unknown

663. oleate transport, cytoplasm-ER membrane (reversible) (y003513_REV)
   oleate [endoplasmic reticulum membrane] → oleate [cytoplasm]
   Note: Modeling reaction required for intercellular transport, gene unknown

664. octadecenoate (n-C18:1) transport, cytoplasm-lipid particle (y003574)
   oleate [cytoplasm] → oleate [lipid particle]
   Note: Modeling reaction required for intercellular transport, gene unknown

665. octadecenoate (n-C18:1) transport (reversible) (y002192_REV)
   oleate [cytoplasm] → oleate [extracellular]
   Note: Modeling reaction required for intercellular transport, gene unknown

666. octadecenoate (n-C18:1) transport (y002192)
   oleate [extracellular] → oleate [cytoplasm]
   Note: Modeling reaction required for intercellular transport, gene unknown

667. oleate transport, cell envelope-cytoplasm (reversible) (y003611_REV)
   oleate [cytoplasm] → oleate [cell envelope]
   Note: Modeling reaction required for intercellular transport, gene unknown

668. oleate transport, cell envelope-cytoplasm (y003611)
   oleate [cell envelope] → oleate [cytoplasm]
   Note: Modeling reaction required for intercellular transport, gene unknown

669. fecosteryl ester hydrolase (16:1), lipid particle (No2) (y003256No2)
   4.3862e-09 prot_Q6C3U6 [cytoplasm] + pmet_y003256 [lipid particle] → fecosterol [lipid particle] + H+ [lipid particle] + palmitoleate [lipid particle]
   Genes: YALI0E32035g

670. fecosterol transport, ER membrane-lipid particle (reversible) (y003718_REV)
   fecosterol [lipid particle] → fecosterol [endoplasmic reticulum membrane]
   Note: Modeling reaction required for intercellular transport, gene unknown

671. fecosterol transport, ER membrane-lipid particle (y003718)
   fecosterol [endoplasmic reticulum membrane] → fecosterol [lipid particle]
   Note: Modeling reaction required for intercellular transport, gene unknown

672. fecosterol transport, cytoplasm-ER membrane (reversible) (y003550_REV)
   fecosterol [endoplasmic reticulum membrane] → fecosterol [cytoplasm]
   Note: Modeling reaction required for intercellular transport, gene unknown

673. fecosterol transport, cytoplasm-ER membrane (y003550)
   fecosterol [cytoplasm] → fecosterol [endoplasmic reticulum membrane]
   Note: Modeling reaction required for intercellular transport, gene unknown

674. fecosterol transport (reversible) (y001161_REV)
   fecosterol [cytoplasm] → fecosterol [extracellular]
   Genes: YALI0B02544g or YALI0F17996g or YALI0B12980g or YALI0C20265g or YALI0E14729g
   Note: Reaction curated in iYali4.0

675. fecosterol transport (y001161)
   fecosterol [extracellular] → fecosterol [cytoplasm]
   Genes: YALI0B02544g or YALI0F17996g or YALI0B12980g or YALI0C20265g or YALI0E14729g
   Note: Reaction curated in iYali4.0

676. fecosteryl ester hydrolase (18:1), lipid particle (No2) (y003257No2)
   4.3862e-09 prot_Q6C3U6 [cytoplasm] + pmet_y003257 [lipid particle] → fecosterol [lipid particle] + H+ [lipid particle] + oleate [lipid particle]
   Genes: YALI0E32035g

677. lanosteryl ester hydrolase (16:1), lipid particle (No2) (y003258No2)
   4.3862e-09 prot_Q6C3U6 [cytoplasm] + pmet_y003258 [lipid particle] → H+ [lipid particle] + palmitoleate [lipid particle] + lanosterol [lipid particle]
   Genes: YALI0E32035g

678. lanosterol transport, ER membrane-lipid particle (reversible) (y003719_REV)
   lanosterol [lipid particle] → lanosterol [endoplasmic reticulum membrane]
   Note: Modeling reaction required for intercellular transport, gene unknown

679. lanosterol transport, ER membrane-lipid particle (y003719)
   lanosterol [endoplasmic reticulum membrane] → lanosterol [lipid particle]
   Note: Modeling reaction required for intercellular transport, gene unknown

680. lanosterol transport, cytoplasm-ER membrane (reversible) (y003551_REV)
   lanosterol [endoplasmic reticulum membrane] → lanosterol [cytoplasm]
   Note: Modeling reaction required for intercellular transport, gene unknown

681. lanosterol transport, cytoplasm-ER membrane (y003551)
   lanosterol [cytoplasm] → lanosterol [endoplasmic reticulum membrane]
   Note: Modeling reaction required for intercellular transport, gene unknown

682. lanosterol transport (reversible) (y001225_REV)
   lanosterol [cytoplasm] → lanosterol [extracellular]
   Genes: YALI0E14729g or YALI0F17996g or YALI0D25828g or YALI0B02544g or YALI0C20265g or YALI0B12980g
   Note: Reaction curated in iYali4.0

683. lanosterol transport (y001225)
   lanosterol [extracellular] → lanosterol [cytoplasm]
   Genes: YALI0E14729g or YALI0F17996g or YALI0D25828g or YALI0B02544g or YALI0C20265g or YALI0B12980g
   Note: Reaction curated in iYali4.0

684. lanosteryl ester hydrolase (18:1), lipid particle (No2) (y003259No2)
   4.3862e-09 prot_Q6C3U6 [cytoplasm] + pmet_y003259 [lipid particle] → H+ [lipid particle] + oleate [lipid particle] + lanosterol [lipid particle]
   Genes: YALI0E32035g

685. zymosteryl ester hydrolase (16:1), lipid particle (No2) (y003260No2)
   4.3862e-09 prot_Q6C3U6 [cytoplasm] + pmet_y003260 [lipid particle] → H+ [lipid particle] + zymosterol [lipid particle] + palmitoleate [lipid particle]
   Genes: YALI0E32035g

686. zymosterol transport, ER membrane-lipid particle (reversible) (y003720_REV)
   zymosterol [lipid particle] → zymosterol [endoplasmic reticulum membrane]
   Note: Modeling reaction required for intercellular transport, gene unknown

687. zymosterol transport, ER membrane-lipid particle (y003720)
   zymosterol [endoplasmic reticulum membrane] → zymosterol [lipid particle]
   Note: Modeling reaction required for intercellular transport, gene unknown

688. zymosterol transport, cytoplasm-ER membrane (reversible) (y003553_REV)
   zymosterol [endoplasmic reticulum membrane] → zymosterol [cytoplasm]
   Note: Modeling reaction required for intercellular transport, gene unknown

689. zymosterol transport, cytoplasm-ER membrane (y003553)
   zymosterol [cytoplasm] → zymosterol [endoplasmic reticulum membrane]
   Note: Modeling reaction required for intercellular transport, gene unknown

690. zymosterol transport (reversible) (y002107_REV)
   zymosterol [cytoplasm] → zymosterol [cell envelope]
   Note: Modeling reaction required for intercellular transport, gene unknown

691. zymosterol transport (y002107)
   zymosterol [cell envelope] → zymosterol [cytoplasm]
   Note: Modeling reaction required for intercellular transport, gene unknown

692. zymosteryl ester hydrolase (18:1), lipid particle (No2) (y003261No2)
   4.3862e-09 prot_Q6C3U6 [cytoplasm] + pmet_y003261 [lipid particle] → H+ [lipid particle] + zymosterol [lipid particle] + oleate [lipid particle]
   Genes: YALI0E32035g

693. zymosteryl ester hydrolase (16:1), cell envelope (No2) (y003262No2)
   4.3862e-09 prot_Q6C3U6 [cytoplasm] + pmet_y003262 [cell envelope] → H+ [cell envelope] + zymosterol [cell envelope] + palmitoleate [cell envelope]
   Genes: YALI0E32035g

694. zymosteryl ester hydrolase (18:1), cell envelope (No2) (y003263No2)
   4.3862e-09 prot_Q6C3U6 [cytoplasm] + pmet_y003263 [cell envelope] → H+ [cell envelope] + zymosterol [cell envelope] + oleate [cell envelope]
   Genes: YALI0E32035g

695. prot_Q6C3W5_exchange
   → prot_Q6C3W5  (cytoplasm)
   Genes: YALI0E31647g

696. hydrogen peroxide reductase (thioredoxin) (No1) (y000550No1)
   hydrogen peroxide + TRX1 + 2.9026e-07 prot_Q6C3W5 + 2.9026e-07 prot_Q6CEJ7 → 2 H2O + TRX1 disulphide  (cytoplasm)
   Genes: YALI0E31647g and YALI0B15125g

697. oxidized thioredoxin transport (y001991)
   TRX1 disulphide [cytoplasm] → TRX1 disulphide [peroxisome]
   Note: Modeling reaction required for intercellular transport, gene unknown

698. oxidized thioredoxin transport (reversible) (y001991_REV)
   TRX1 disulphide [peroxisome] → TRX1 disulphide [cytoplasm]
   Note: Modeling reaction required for intercellular transport, gene unknown

699. thioredoxin (No1) (y001037No1)
   hydrogen peroxide [nucleus] + TRX1 [nucleus] + 2.9026e-07 prot_Q6C3W5 [cytoplasm] + 2.9026e-07 prot_Q6C5B6 [cytoplasm] → 2 H2O [nucleus] + TRX1 disulphide [nucleus]
   Genes: YALI0E31647g and YALI0E19448g

700. prot_Q6C3X3_exchange
   → prot_Q6C3X3  (cytoplasm)
   Genes: YALI0E31515g

701. prot_Q6C3X5_exchange
   → prot_Q6C3X5  (cytoplasm)
   Genes: YALI0E31471g

702. prot_Q6C3Z7_exchange
   → prot_Q6C3Z7  (cytoplasm)
   Genes: YALI0E31009g

703. prot_Q6C3Z9_exchange
   → prot_Q6C3Z9  (cytoplasm)
   Genes: YALI0E30965g

704. prot_Q6C416_exchange
   → prot_Q6C416  (cytoplasm)
   Genes: YALI0E30591g

705. prot_Q6C421_exchange
   → prot_Q6C421  (cytoplasm)
   Genes: YALI0E30481g

706. prot_Q6C433_exchange
   → prot_Q6C433  (cytoplasm)
   Genes: YALI0E30129g

707. prot_Q6C438_exchange
   → prot_Q6C438  (cytoplasm)
   Genes: YALI0E29975g

708. prot_Q6C450_exchange
   → prot_Q6C450  (cytoplasm)
   Genes: YALI0E29667g

709. prot_Q6C454_exchange
   → prot_Q6C454  (cytoplasm)
   Genes: YALI0E29579g

710. prot_Q6C473_exchange
   → prot_Q6C473  (cytoplasm)
   Genes: YALI0E29161g

711. prot_Q6C474_exchange
   → prot_Q6C474  (cytoplasm)
   Genes: YALI0E29139g

712. prot_Q6C482_exchange
   → prot_Q6C482  (cytoplasm)
   Genes: YALI0E28963g

713. prot_Q6C490_exchange
   → prot_Q6C490  (cytoplasm)
   Genes: YALI0E28787g

714. prot_Q6C4A4_exchange
   → prot_Q6C4A4  (cytoplasm)
   Genes: YALI0E28468g

715. prot_Q6C4B5_exchange
   → prot_Q6C4B5  (cytoplasm)
   Genes: YALI0E28237g

716. prot_Q6C4B9_exchange
   → prot_Q6C4B9  (cytoplasm)
   Genes: YALI0E28153g

717. prot_Q6C4C6_exchange
   → prot_Q6C4C6  (cytoplasm)
   Genes: YALI0E27874g

718. prot_Q6C4E9_exchange
   → prot_Q6C4E9  (cytoplasm)
   Genes: YALI0E27346g

719. prot_Q6C4G4_exchange
   → prot_Q6C4G4  (cytoplasm)
   Genes: YALI0E27005g

720. prot_Q6C4H2_exchange
   → prot_Q6C4H2  (cytoplasm)
   Genes: YALI0E26829g

721. prot_Q6C4H7_exchange
   → prot_Q6C4H7  (cytoplasm)
   Genes: YALI0E26719g

722. prot_Q6C4K5_exchange
   → prot_Q6C4K5  (cytoplasm)
   Genes: YALI0E26004g

723. prot_Q6C4L7_exchange
   → prot_Q6C4L7  (cytoplasm)
   Genes: YALI0E25740g

724. prot_Q6C4M1_exchange
   → prot_Q6C4M1  (cytoplasm)
   Genes: YALI0E25652g

725. prot_Q6C4N1_exchange
   → prot_Q6C4N1  (cytoplasm)
   Genes: YALI0E25091g

726. prot_Q6C4Q2_exchange
   → prot_Q6C4Q2  (cytoplasm)
   Genes: YALI0E24607g

727. prot_Q6C4Q7_exchange
   → prot_Q6C4Q7  (cytoplasm)
   Genes: YALI0E24497g

728. prot_Q6C4S7_exchange
   → prot_Q6C4S7  (cytoplasm)
   Genes: YALI0E24057g

729. prot_Q6C4S9_exchange
   → prot_Q6C4S9  (cytoplasm)
   Genes: YALI0E24013g

730. prot_Q6C4T0_exchange
   → prot_Q6C4T0  (cytoplasm)
   Genes: YALI0E23991g

731. prot_Q6C4X4_exchange
   → prot_Q6C4X4  (cytoplasm)
   Genes: YALI0E22979g

732. prot_Q6C4Y7_exchange
   → prot_Q6C4Y7  (cytoplasm)
   Genes: YALI0E22649g

733. prot_Q6C4Z3_exchange
   → prot_Q6C4Z3  (cytoplasm)
   Genes: YALI0E22462g

734. prot_Q6C504_exchange
   → prot_Q6C504  (cytoplasm)
   Genes: YALI0E22198g

735. prot_Q6C513_exchange
   → prot_Q6C513  (cytoplasm)
   Genes: YALI0E21934g

736. prot_Q6C536_exchange
   → prot_Q6C536  (cytoplasm)
   Genes: YALI0E21351g

737. prot_Q6C538_exchange
   → prot_Q6C538  (cytoplasm)
   Genes: YALI0E21307g

738. prot_Q6C549_exchange
   → prot_Q6C549  (cytoplasm)
   Genes: YALI0E21021g

739. prot_Q6C551_exchange
   → prot_Q6C551  (cytoplasm)
   Genes: YALI0E20977g

740. prot_Q6C564_exchange
   → prot_Q6C564  (cytoplasm)
   Genes: YALI0E20691g

741. prot_Q6C579_exchange
   → prot_Q6C579  (cytoplasm)
   Genes: YALI0E20361g

742. prot_Q6C584_exchange
   → prot_Q6C584  (cytoplasm)
   Genes: YALI0E20207g

743. prot_Q6C586_exchange
   → prot_Q6C586  (cytoplasm)
   Genes: YALI0E20163g

744. prot_Q6C5B6_exchange
   → prot_Q6C5B6  (cytoplasm)
   Genes: YALI0E19448g

745. prot_Q6C5D5_exchange
   → prot_Q6C5D5  (cytoplasm)
   Genes: YALI0E18964g

746. 1-acyl-sn-gylcerol-3-phosphate acyltransferase (No1) (y000008No1)
   pmet_y000008 [endoplasmic reticulum membrane] + 2.0129e-05 prot_Q6C5D5 [cytoplasm] → CoA [endoplasmic reticulum membrane] + phosphatidate [endoplasmic reticulum membrane]
   Genes: YALI0E18964g

747. prot_Q6C5D6_exchange
   → prot_Q6C5D6  (cytoplasm)
   Genes: YALI0E18942g

748. prot_Q6C5D8_exchange
   → prot_Q6C5D8  (cytoplasm)
   Genes: YALI0E18898g

749. prot_Q6C5F0_exchange
   → prot_Q6C5F0  (cytoplasm)
   Genes: YALI0E18634g

750. prot_Q6C5G1_exchange
   → prot_Q6C5G1  (cytoplasm)
   Genes: YALI0E18348g

751. prot_Q6C5G4_exchange
   → prot_Q6C5G4  (cytoplasm)
   Genes: YALI0E18282g

752. prot_Q6C5G6_exchange
   → prot_Q6C5G6  (cytoplasm)
   Genes: YALI0E18238g

753. prot_Q6C5H4_exchange
   → prot_Q6C5H4  (cytoplasm)
   Genes: YALI0E18029g

754. prot_Q6C5H6_exchange
   → prot_Q6C5H6  (cytoplasm)
   Genes: YALI0E17985g

755. prot_Q6C5H7_exchange
   → prot_Q6C5H7  (cytoplasm)
   Genes: YALI0E17963g

756. prot_Q6C5H9_exchange
   → prot_Q6C5H9  (cytoplasm)
   Genes: YALI0E17919g

757. prot_Q6C5J2_exchange
   → prot_Q6C5J2  (cytoplasm)
   Genes: YALI0E17633g

758. prot_Q6C5J7_exchange
   → prot_Q6C5J7  (cytoplasm)
   Genes: YALI0E17479g

759. prot_Q6C5K1_exchange
   → prot_Q6C5K1  (cytoplasm)
   Genes: YALI0E17391g

760. prot_Q6C5K3_exchange
   → prot_Q6C5K3  (cytoplasm)
   Genes: YALI0E17347g

761. prot_Q6C5L8_exchange
   → prot_Q6C5L8  (cytoplasm)
   Genes: YALI0E16929g

762. prot_Q6C5L9_exchange
   → prot_Q6C5L9  (cytoplasm)
   Genes: YALI0E16907g

763. prot_Q6C5M4_exchange
   → prot_Q6C5M4  (cytoplasm)
   Genes: YALI0E16797g

764. prot_Q6C5N1_exchange
   → prot_Q6C5N1  (cytoplasm)
   Genes: YALI0E16643g

765. prot_Q6C5P4_exchange
   → prot_Q6C5P4  (cytoplasm)
   Genes: YALI0E16368g

766. prot_Q6C5P5_exchange
   → prot_Q6C5P5  (cytoplasm)
   Genes: YALI0E16346g

767. prot_Q6C5Q2_exchange
   → prot_Q6C5Q2  (cytoplasm)
   Genes: YALI0E16192g

768. prot_Q6C5Q6_exchange
   → prot_Q6C5Q6  (cytoplasm)
   Genes: YALI0E16060g

769. prot_Q6C5R4_exchange
   → prot_Q6C5R4  (cytoplasm)
   Genes: YALI0E15840g

770. prot_Q6C5R5_exchange
   → prot_Q6C5R5  (cytoplasm)
   Genes: YALI0E15818g

771. prot_Q6C5R8_exchange
   → prot_Q6C5R8  (cytoplasm)
   Genes: YALI0E15730g

772. prot_Q6C5R9_exchange
   → prot_Q6C5R9  (cytoplasm)
   Genes: YALI0E15708g

773. prot_Q6C5S9_exchange
   → prot_Q6C5S9  (cytoplasm)
   Genes: YALI0E15488g

774. prot_Q6C5T9_exchange
   → prot_Q6C5T9  (cytoplasm)
   Genes: YALI0E15224g

775. prot_Q6C5U1_exchange
   → prot_Q6C5U1  (cytoplasm)
   Genes: YALI0E15180g

776. prot_Q6C5V2_exchange
   → prot_Q6C5V2  (cytoplasm)
   Genes: YALI0E14949g

777. prot_Q6C5V8_exchange
   → prot_Q6C5V8  (cytoplasm)
   Genes: YALI0E14751g

778. prot_Q6C5W5_exchange
   → prot_Q6C5W5  (cytoplasm)
   Genes: YALI0E14597g

779. prot_Q6C5X0_exchange
   → prot_Q6C5X0  (cytoplasm)
   Genes: YALI0E14443g

780. prot_Q6C5X5_exchange
   → prot_Q6C5X5  (cytoplasm)
   Genes: YALI0E14322g

781. prot_Q6C5X6_exchange
   → prot_Q6C5X6  (cytoplasm)
   Genes: YALI0E14256g

782. prot_Q6C5X9_exchange
   → prot_Q6C5X9  (cytoplasm)
   Genes: YALI0E14190g

783. prot_Q6C5Y3_exchange
   → prot_Q6C5Y3  (cytoplasm)
   Genes: YALI0E14102g

784. prot_Q6C624_exchange
   → prot_Q6C624  (cytoplasm)
   Genes: YALI0E13123g

785. prot_Q6C627_exchange
   → prot_Q6C627  (cytoplasm)
   Genes: YALI0E13057g

786. prot_Q6C638_exchange
   → prot_Q6C638  (cytoplasm)
   Genes: YALI0E12683g

787. prot_Q6C648_exchange
   → prot_Q6C648  (cytoplasm)
   Genes: YALI0E12463g

788. prot_Q6C649_exchange
   → prot_Q6C649  (cytoplasm)
   Genes: YALI0E12441g

789. prot_Q6C664_exchange
   → prot_Q6C664  (cytoplasm)
   Genes: YALI0E12089g

790. prot_Q6C673_exchange
   → prot_Q6C673  (cytoplasm)
   Genes: YALI0E11913g

791. prot_Q6C682_exchange
   → prot_Q6C682  (cytoplasm)
   Genes: YALI0E11671g

792. prot_Q6C690_exchange
   → prot_Q6C690  (cytoplasm)
   Genes: YALI0E11495g

793. prot_Q6C695_exchange
   → prot_Q6C695  (cytoplasm)
   Genes: YALI0E11385g

794. prot_Q6C6D3_exchange
   → prot_Q6C6D3  (cytoplasm)
   Genes: YALI0E10417g

795. prot_Q6C6D8_exchange
   → prot_Q6C6D8  (cytoplasm)
   Genes: YALI0E10307g

796. prot_Q6C6F6_exchange
   → prot_Q6C6F6  (cytoplasm)
   Genes: YALI0E09933g

797. prot_Q6C6H1_exchange
   → prot_Q6C6H1  (cytoplasm)
   Genes: YALI0E09603g

798. prot_Q6C6I2_exchange
   → prot_Q6C6I2  (cytoplasm)
   Genes: YALI0E09306g

799. prot_Q6C6J2_exchange
   → prot_Q6C6J2  (cytoplasm)
   Genes: YALI0E09108g

800. prot_Q6C6K9_exchange
   → prot_Q6C6K9  (cytoplasm)
   Genes: YALI0E08617g

801. prot_Q6C6L9_exchange
   → prot_Q6C6L9  (cytoplasm)
   Genes: YALI0E08360g

802. prot_Q6C6P0_exchange
   → prot_Q6C6P0  (cytoplasm)
   Genes: YALI0E07766g

803. prot_Q6C6P6_exchange
   → prot_Q6C6P6  (cytoplasm)
   Genes: YALI0E07535g

804. prot_Q6C6Q4_exchange
   → prot_Q6C6Q4  (cytoplasm)
   Genes: YALI0E07271g

805. prot_Q6C6Q7_exchange
   → prot_Q6C6Q7  (cytoplasm)
   Genes: YALI0E07161g

806. prot_Q6C6R1_exchange
   → prot_Q6C6R1  (cytoplasm)
   Genes: YALI0E07073g

807. prot_Q6C6T4_exchange
   → prot_Q6C6T4  (cytoplasm)
   Genes: YALI0E06479g

808. prot_Q6C6T5_exchange
   → prot_Q6C6T5  (cytoplasm)
   Genes: YALI0E06457g

809. prot_Q6C6T7_exchange
   → prot_Q6C6T7  (cytoplasm)
   Genes: YALI0E06413g

810. prot_Q6C6U3_exchange
   → prot_Q6C6U3  (cytoplasm)
   Genes: YALI0E06193g

811. prot_Q6C6U9_exchange
   → prot_Q6C6U9  (cytoplasm)
   Genes: YALI0E06061g

812. prot_Q6C6W3_exchange
   → prot_Q6C6W3  (cytoplasm)
   Genes: YALI0E05753g

813. prot_Q6C6Y8_exchange
   → prot_Q6C6Y8  (cytoplasm)
   Genes: YALI0E05203g

814. prot_Q6C6Z1_exchange
   → prot_Q6C6Z1  (cytoplasm)
   Genes: YALI0E05137g

815. prot_Q6C6Z5_exchange
   → prot_Q6C6Z5  (cytoplasm)
   Genes: YALI0E05049g

816. prot_Q6C6Z6_exchange
   → prot_Q6C6Z6  (cytoplasm)
   Genes: YALI0E05027g

817. prot_Q6C6Z7_exchange
   → prot_Q6C6Z7  (cytoplasm)
   Genes: YALI0E05005g

818. prot_Q6C700_exchange
   → prot_Q6C700  (cytoplasm)
   Genes: YALI0E04939g

819. prot_Q6C704_exchange
   → prot_Q6C704  (cytoplasm)
   Genes: YALI0E04807g

820. prot_Q6C706_exchange
   → prot_Q6C706  (cytoplasm)
   Genes: YALI0E04763g

821. prot_Q6C731_exchange
   → prot_Q6C731  (cytoplasm)
   Genes: YALI0E04224g

822. prot_Q6C741_exchange
   → prot_Q6C741  (cytoplasm)
   Genes: YALI0E03960g

823. prot_Q6C773_exchange
   → prot_Q6C773  (cytoplasm)
   Genes: YALI0E03212g

824. prot_Q6C776_exchange
   → prot_Q6C776  (cytoplasm)
   Genes: YALI0E03146g

825. prot_Q6C791_exchange
   → prot_Q6C791  (cytoplasm)
   Genes: YALI0E02728g

826. prot_Q6C793_exchange
   → prot_Q6C793  (cytoplasm)
   Genes: YALI0E02684g

827. prot_Q6C7A4_exchange
   → prot_Q6C7A4  (cytoplasm)
   Genes: YALI0E02398g

828. prot_Q6C7A8_exchange
   → prot_Q6C7A8  (cytoplasm)
   Genes: YALI0E02310g

829. prot_Q6C7A9_exchange
   → prot_Q6C7A9  (cytoplasm)
   Genes: YALI0E02288g

830. prot_Q6C7B1_exchange
   → prot_Q6C7B1  (cytoplasm)
   Genes: YALI0E02244g

831. prot_Q6C7B8_exchange
   → prot_Q6C7B8  (cytoplasm)
   Genes: YALI0E02090g

832. prot_Q6C7C7_exchange
   → prot_Q6C7C7  (cytoplasm)
   Genes: YALI0E01892g

833. prot_Q6C7F4_exchange
   → prot_Q6C7F4  (cytoplasm)
   Genes: YALI0E01254g

834. prot_Q6C7H3_exchange
   → prot_Q6C7H3  (cytoplasm)
   Genes: YALI0E00836g

835. prot_Q6C7I7_exchange
   → prot_Q6C7I7  (cytoplasm)
   Genes: YALI0E00528g

836. episteryl ester hydrolase (16:1), lipid particle (No1) (y003254No1)
   4.3862e-09 prot_Q6C7I7 [cytoplasm] + pmet_y003254 [lipid particle] → H+ [lipid particle] + palmitoleate [lipid particle] + episterol [lipid particle]
   Genes: YALI0E00528g

837. episteryl ester hydrolase (18:1), lipid particle (No1) (y003255No1)
   4.3862e-09 prot_Q6C7I7 [cytoplasm] + pmet_y003255 [lipid particle] → H+ [lipid particle] + oleate [lipid particle] + episterol [lipid particle]
   Genes: YALI0E00528g

838. fecosteryl ester hydrolase (16:1), lipid particle (No1) (y003256No1)
   4.3862e-09 prot_Q6C7I7 [cytoplasm] + pmet_y003256 [lipid particle] → fecosterol [lipid particle] + H+ [lipid particle] + palmitoleate [lipid particle]
   Genes: YALI0E00528g

839. fecosteryl ester hydrolase (18:1), lipid particle (No1) (y003257No1)
   4.3862e-09 prot_Q6C7I7 [cytoplasm] + pmet_y003257 [lipid particle] → fecosterol [lipid particle] + H+ [lipid particle] + oleate [lipid particle]
   Genes: YALI0E00528g

840. lanosteryl ester hydrolase (16:1), lipid particle (No1) (y003258No1)
   4.3862e-09 prot_Q6C7I7 [cytoplasm] + pmet_y003258 [lipid particle] → H+ [lipid particle] + palmitoleate [lipid particle] + lanosterol [lipid particle]
   Genes: YALI0E00528g

841. lanosteryl ester hydrolase (18:1), lipid particle (No1) (y003259No1)
   4.3862e-09 prot_Q6C7I7 [cytoplasm] + pmet_y003259 [lipid particle] → H+ [lipid particle] + oleate [lipid particle] + lanosterol [lipid particle]
   Genes: YALI0E00528g

842. zymosteryl ester hydrolase (16:1), lipid particle (No1) (y003260No1)
   4.3862e-09 prot_Q6C7I7 [cytoplasm] + pmet_y003260 [lipid particle] → H+ [lipid particle] + zymosterol [lipid particle] + palmitoleate [lipid particle]
   Genes: YALI0E00528g

843. zymosteryl ester hydrolase (18:1), lipid particle (No1) (y003261No1)
   4.3862e-09 prot_Q6C7I7 [cytoplasm] + pmet_y003261 [lipid particle] → H+ [lipid particle] + zymosterol [lipid particle] + oleate [lipid particle]
   Genes: YALI0E00528g

844. zymosteryl ester hydrolase (16:1), cell envelope (No1) (y003262No1)
   4.3862e-09 prot_Q6C7I7 [cytoplasm] + pmet_y003262 [cell envelope] → H+ [cell envelope] + zymosterol [cell envelope] + palmitoleate [cell envelope]
   Genes: YALI0E00528g

845. zymosteryl ester hydrolase (18:1), cell envelope (No1) (y003263No1)
   4.3862e-09 prot_Q6C7I7 [cytoplasm] + pmet_y003263 [cell envelope] → H+ [cell envelope] + zymosterol [cell envelope] + oleate [cell envelope]
   Genes: YALI0E00528g

846. prot_Q6C7J1_exchange
   → prot_Q6C7J1  (cytoplasm)
   Genes: YALI0E00418g

847. prot_Q6C7J6_exchange
   → prot_Q6C7J6  (cytoplasm)
   Genes: YALI0E00264g

848. prot_Q6C7J7_exchange
   → prot_Q6C7J7  (cytoplasm)
   Genes: YALI0E00242g

849. prot_Q6C7L2_exchange
   → prot_Q6C7L2  (cytoplasm)
   Genes: YALI0D27170g

850. prot_Q6C7L4_exchange
   → prot_Q6C7L4  (cytoplasm)
   Genes: YALI0D27126g

851. prot_Q6C7L9_exchange
   → prot_Q6C7L9  (cytoplasm)
   Genes: YALI0D27016g

852. prot_Q6C7P9_exchange
   → prot_Q6C7P9  (cytoplasm)
   Genes: YALI0D26367g

853. prot_Q6C7R6_exchange
   → prot_Q6C7R6  (cytoplasm)
   Genes: YALI0D25938g

854. prot_Q6C7T0_exchange
   → prot_Q6C7T0  (cytoplasm)
   Genes: YALI0D25630g

855. prot_Q6C7T3_exchange
   → prot_Q6C7T3  (cytoplasm)
   Genes: YALI0D25564g

856. prot_Q6C7T7_exchange
   → prot_Q6C7T7  (cytoplasm)
   Genes: YALI0D25476g

857. prot_Q6C7U9_exchange
   → prot_Q6C7U9  (cytoplasm)
   Genes: YALI0D25168g

858. prot_Q6C7X2_exchange
   → prot_Q6C7X2  (cytoplasm)
   Genes: YALI0D24629g

859. prot_Q6C7Y1_exchange
   → prot_Q6C7Y1  (cytoplasm)
   Genes: YALI0D24431g

860. prot_Q6C7Y2_exchange
   → prot_Q6C7Y2  (cytoplasm)
   Genes: YALI0D24409g

861. prot_Q6C806_exchange
   → prot_Q6C806  (cytoplasm)
   Genes: YALI0D23815g

862. prot_Q6C812_exchange
   → prot_Q6C812  (cytoplasm)
   Genes: YALI0D23683g

863. prot_Q6C814_exchange
   → prot_Q6C814  (cytoplasm)
   Genes: YALI0D23639g

864. prot_Q6C823_exchange
   → prot_Q6C823  (cytoplasm)
   Genes: YALI0D23397g

865. prot_Q6C826_exchange
   → prot_Q6C826  (cytoplasm)
   Genes: YALI0D23331g

866. prot_Q6C844_exchange
   → prot_Q6C844  (cytoplasm)
   Genes: YALI0D22891g

867. prot_Q6C846_exchange
   → prot_Q6C846  (cytoplasm)
   Genes: YALI0D22847g

868. prot_Q6C859_exchange
   → prot_Q6C859  (cytoplasm)
   Genes: YALI0D22484g

869. prot_Q6C868_exchange
   → prot_Q6C868  (cytoplasm)
   Genes: YALI0D22264g

870. prot_Q6C877_exchange
   → prot_Q6C877  (cytoplasm)
   Genes: YALI0D22022g

871. prot_Q6C893_exchange
   → prot_Q6C893  (cytoplasm)
   Genes: YALI0D21604g

872. prot_Q6C897_exchange
   → prot_Q6C897  (cytoplasm)
   Genes: YALI0D21530g

873. prot_Q6C8C2_exchange
   → prot_Q6C8C2  (cytoplasm)
   Genes: YALI0D20878g

874. prot_Q6C8C6_exchange
   → prot_Q6C8C6  (cytoplasm)
   Genes: YALI0D20768g

875. prot_Q6C8E6_exchange
   → prot_Q6C8E6  (cytoplasm)
   Genes: YALI0D20262g

876. prot_Q6C8F2_exchange
   → prot_Q6C8F2  (cytoplasm)
   Genes: YALI0D20152g

877. prot_Q6C8I1_exchange
   → prot_Q6C8I1  (cytoplasm)
   Genes: YALI0D19426g

878. prot_Q6C8J1_exchange
   → prot_Q6C8J1  (cytoplasm)
   Genes: YALI0D19206g

879. prot_Q6C8J2_exchange
   → prot_Q6C8J2  (cytoplasm)
   Genes: YALI0D19184g

880. prot_Q6C8J4_exchange
   → prot_Q6C8J4  (cytoplasm)
   Genes: YALI0D19140g

881. prot_Q6C8K4_exchange
   → prot_Q6C8K4  (cytoplasm)
   Genes: YALI0D18920g

882. prot_Q6C8M5_exchange
   → prot_Q6C8M5  (cytoplasm)
   Genes: YALI0D18458g

883. prot_Q6C8M8_exchange
   → prot_Q6C8M8  (cytoplasm)
   Genes: YALI0D18403g

884. UDP-glucose:ergosterol glucosyltransferase (No1) (y001068No1)
   ergosterol + UDP-D-glucose + 5.848e-07 prot_Q6C8M8 → ergosterol 3-beta-D-glucoside + H+ + UDP  (cytoplasm)
   Genes: YALI0D18403g

885. prot_Q6C8M9_exchange
   → prot_Q6C8M9  (cytoplasm)
   Genes: YALI0D18381g

886. prot_Q6C8N1_exchange
   → prot_Q6C8N1  (cytoplasm)
   Genes: YALI0D18337g